Polypeptide chain elongation in Plenodomus lingam JN3

Class: Protein biosynthesis. Proteins placed by automatic annotation (unreviewed entries).

Member. Genes: LEMA_P083340.1 (E5A650)
  ATP + H2O = ADP + phosphate + H(+) [RHEA:13065]
Other members. Genes: MEF1 (LEMA_P118330.1, E4ZTH4)
